Propanoate metabolism in Flavobacterium frigidarium
Subsystem of Flavobacterium_frigidarium_A4_bc51__testmultiplegenomes.RAST.fbamodel (TheMEMOLab/SalmonMicrobialGenomeAtlas_SMGA), a genome-scale metabolic model of Flavobacterium frigidarium. It holds 5 reactions and 7 genes.
The model file names no subsystems; reactions are grouped by the subsystem or pathway that their identifiers have in BiGG, VMH, KEGG or MetaCyc, so a group may be only a fragment of its pathway.

1. glycerone phosphate phosphate lyase methylglyoxal forming (rxn00748_c0), EC 4.2.3.3
   Glycerone-phosphate => Phosphate + 2-Oxopropanal  (cytosol_0)
   Genes: Flavobacterium_frigidarium_A4_bc51__testmultiplegenomes.RAST.CDS.1103

2. aldose reductase (methylglyoxal) (rxn01832_c0), EC 1.1.1.-
   NADPH + H+ + 2-Oxopropanal <=> NADP + Acetol  (cytosol_0)
   Genes: Flavobacterium_frigidarium_A4_bc51__testmultiplegenomes.RAST.CDS.2507

3. Propionyladenylate CoA propionyltransferase (rxn00675_c0), EC 6.2.1.1, 6.2.1.17
   CoA + Propionyladenylate => AMP + H+ + Propionyl-CoA  (cytosol_0)
   Genes: Flavobacterium_frigidarium_A4_bc51__testmultiplegenomes.RAST.CDS.1993 or Flavobacterium_frigidarium_A4_bc51__testmultiplegenomes.RAST.CDS.1992 or Flavobacterium_frigidarium_A4_bc51__testmultiplegenomes.RAST.CDS.593

4. propanoyl CoA phosphate propanoyltransferase (rxn00670_c0), EC 2.3.1.-, 2.3.1.222, 2.3.1.8
   Phosphate + Propionyl-CoA <=> CoA + Propionyl phosphate  (cytosol_0)
   Genes: Flavobacterium_frigidarium_A4_bc51__testmultiplegenomes.RAST.CDS.166

5. Propane-1,3-diol:NAD+ 1-oxidoreductase (rxn01710_c0), EC 1.1.1.1, 1.1.1.202
   NADH + H+ + Propanal <=> NAD + Optal  (cytosol_0)
   Genes: Flavobacterium_frigidarium_A4_bc51__testmultiplegenomes.RAST.CDS.1955

Genes: Flavobacterium_frigidarium_A4_bc51__testmultiplegenomes.RAST.CDS.1103, Flavobacterium_frigidarium_A4_bc51__testmultiplegenomes.RAST.CDS.166, Flavobacterium_frigidarium_A4_bc51__testmultiplegenomes.RAST.CDS.1993, Flavobacterium_frigidarium_A4_bc51__testmultiplegenomes.RAST.CDS.1992, Flavobacterium_frigidarium_A4_bc51__testmultiplegenomes.RAST.CDS.593, Flavobacterium_frigidarium_A4_bc51__testmultiplegenomes.RAST.CDS.2507, Flavobacterium_frigidarium_A4_bc51__testmultiplegenomes.RAST.CDS.1955